Organism: Brassica rapa
Source: MapMan bin assignment (PLAZA 5.0)

Genes assigned to this bin (1):
- BraA03t10274Z

MapMan bin: Protein modification > targeting peptide maturation > endomembrane system > site-1 protease (S1P)
Identifier: 18.11.1.2
Parent bin: Protein modification > targeting peptide maturation > endomembrane system
